RNA biosynthesis > RNA polymerase II-dependent transcription > transcription initiation > TFIIh basal transcription factor complex > core module > component TFB4
Acer truncatum, MapMan bin assignment (PLAZA 5.0)

Identifier: 15.3.3.5.1.6
Parent bin: RNA biosynthesis > RNA polymerase II-dependent transcription > transcription initiation > TFIIh basal transcription factor complex > core module

Genes assigned to this bin (1):
- Atru.chr13.1437_Atru.chr13.1438
